L-asparagine biosynthesis in Phocaeicola vulgatus ATCC 8482

Class: Amino-acid biosynthesis. Proteins placed by automatic annotation (unreviewed entries).

Sub-pathway: L-asparagine from L-aspartate (ammonia route)
Step 1 of 1: aspartate--ammonia ligase (EC 6.3.1.1). Genes: asnA (BVU_4147, A6L7T4)
  L-aspartate + NH4(+) + ATP = L-asparagine + AMP + diphosphate + H(+) [RHEA:11372]
